MapMan bin: Protein modification > ADP-ribosylation > protein ADP-ribosyltransferase (PARP)
Species: Erigeron canadensis
Database: MapMan bin assignment (PLAZA 5.0)
Identifier: 18.5.1
Parent bin: Protein modification > ADP-ribosylation

Genes assigned to this bin (3):
- ECA233G0362
- ECA247G2778
- ECA248G3972
